Organism: Aquilegia oxysepala
Source: MapMan bin assignment (PLAZA 5.0)

Genes assigned to this bin (1):
- Aqoxy7G00829

MapMan bin: Protein homeostasis > autophagy > phagophore expansion > ATG8-phosphatidylethanolamine conjugation system > ATG8-conjugation E2 protein (ATG3)
Identifier: 19.3.3.4.3
Parent bin: Protein homeostasis > autophagy > phagophore expansion > ATG8-phosphatidylethanolamine conjugation system
